# Histidine metabolism - Rhodoferax sediminis CHu59-6-5
KEGG pathway rhf00340
Organism: Rhodoferax sediminis CHu59-6-5 (Prokaryotes > Bacteria > Betaproteobacteria > Rhodoferax)
The steps and any description are KEGG's general ones. This genome's genes are matched to them by orthology.
Class: Metabolism > Amino acid metabolism

## Histidine biosynthesis, PRPP => histidine (module M00026, complete in this genome)
Step 1: 5-Phospho-alpha-D-ribose 1-diphosphate <=> 1-(5-Phospho-D-ribosyl)-ATP. 1-(5-Phospho-D-ribosyl)-ATP + Diphosphate <=> ATP + 5-Phospho-alpha-D-ribose 1-diphosphate (R01071, EC 2.4.2.17). Catalysed by ATP phosphoribosyltransferase: EUB48_03920; ATP phosphoribosyltransferase regulatory subunit: EUB48_11355.
Step 2: 1-(5-Phospho-D-ribosyl)-ATP => Phosphoribosyl-AMP. 1-(5-Phospho-D-ribosyl)-ATP + H2O <=> Phosphoribosyl-AMP + Diphosphate (R04035, EC 3.6.1.31). Catalysed by phosphoribosyl-ATP pyrophosphohydrolase: EUB48_03965.
Step 3: Phosphoribosyl-AMP => 5-(5-Phospho-D-ribosylaminoformimino)-1-(5-phosphoribosyl)-imidazole-4-carboxamide. Phosphoribosyl-AMP + H2O <=> 5-(5-Phospho-D-ribosylaminoformimino)-1-(5-phosphoribosyl)-imidazole-4-carboxamide (R04037, EC 3.5.4.19). Catalysed by phosphoribosyl-AMP cyclohydrolase: hisI (EUB48_03960).
Step 4: 5-(5-Phospho-D-ribosylaminoformimino)-1-(5-phosphoribosyl)-imidazole-4-carboxamide <=> N-(5'-Phospho-D-1'-ribulosylformimino)-5-amino-1-(5''-phospho-D-ribosyl)-4-imidazolecarboxamide (R04640, EC 5.3.1.16). Catalysed by phosphoribosylformimino-5-aminoimidazole carboxamide ribotide isomerase: hisA (EUB48_03950).
Step 5: N-(5'-Phospho-D-1'-ribulosylformimino)-5-amino-1-(5''-phospho-D-ribosyl)-4-imidazolecarboxamide => D-erythro-1-(Imidazol-4-yl)glycerol 3-phosphate. N-(5'-Phospho-D-1'-ribulosylformimino)-5-amino-1-(5''-phospho-D-ribosyl)-4-imidazolecarboxamide + L-Glutamine <=> D-erythro-1-(Imidazol-4-yl)glycerol 3-phosphate + 1-(5'-Phosphoribosyl)-5-amino-4-imidazolecarboxamide + L-Glutamate (R04558, EC 4.3.2.10). Catalysed by imidazole glycerol-phosphate synthase subunit HisF: hisF (EUB48_03955); imidazole glycerol-phosphate synthase subunit HisH: hisH (EUB48_03945).
Step 6: D-erythro-1-(Imidazol-4-yl)glycerol 3-phosphate => 3-(Imidazol-4-yl)-2-oxopropyl phosphate. D-erythro-1-(Imidazol-4-yl)glycerol 3-phosphate <=> 3-(Imidazol-4-yl)-2-oxopropyl phosphate + H2O (R03457, EC 4.2.1.19). Catalysed by imidazoleglycerol-phosphate dehydratase: hisB (EUB48_03940).
Step 7: 3-(Imidazol-4-yl)-2-oxopropyl phosphate <=> L-Histidinol phosphate. L-Histidinol phosphate + 2-Oxoglutarate <=> 3-(Imidazol-4-yl)-2-oxopropyl phosphate + L-Glutamate (R03243, EC 2.6.1.9). Catalysed by histidinol-phosphate aminotransferase: EUB48_03060, EUB48_03935, EUB48_06340.
Step 8: L-Histidinol phosphate => L-Histidinol. L-Histidinol phosphate + H2O <=> L-Histidinol + Orthophosphate (R03013, EC 3.1.3.15). Catalysed by histidinol-phosphatase: EUB48_06275.
Step 9: L-Histidinol => L-Histidinal. L-Histidinol + NAD+ <=> L-Histidinal + NADH + H+ (R03012, EC 1.1.1.23). Catalysed by histidinol dehydrogenase: hisD (EUB48_03925).
Step 10: L-Histidinal => L-Histidine. L-Histidinal + H2O + NAD+ <=> L-Histidine + NADH + H+ (R01163, EC 1.1.1.23). Catalysed by histidinol dehydrogenase: hisD.

## Further reactions
- L-Glutamate + L-Cysteine => gamma-L-Glutamyl-L-cysteine. ATP + L-Glutamate + L-Cysteine <=> ADP + Orthophosphate + gamma-L-Glutamyl-L-cysteine (R00894, EC 6.3.2.2). Catalysed by glutamate---cysteine ligase: gshA (EUB48_01085), EUB48_14555.
- L-Histidine => Hercynine. L-Histidine + 3 S-Adenosyl-L-methionine + H+ <=> Hercynine + 3 S-Adenosyl-L-homocysteine (R01169, EC 2.1.1.44). Catalysed by L-histidine Nalpha-methyltransferase: egtD (EUB48_14045).
- Imidazole-4-acetaldehyde => Imidazole-4-acetate. Imidazole-4-acetaldehyde + NAD+ + H2O <=> Imidazole-4-acetate + NADH + H+ (R04065, EC 1.2.1.3). Catalysed by aldehyde dehydrogenase (NAD+): EUB48_09645, EUB48_15895.

## Modules complete in this genome
- Histidine biosynthesis, PRPP => histidine (M00026)
